# Carotenoid biosynthesis - Mucisphaera calidilacus
KEGG pathway mcad00906
Organism: Mucisphaera calidilacus (Prokaryotes > Bacteria > Planctomycetota > Mucisphaera)
Derived from the reference map by orthology, which does not show that the pathway is active here.
Class: Metabolism > Metabolism of terpenoids and polyketides

[Lycopene biosynthesis, geranylgeranyl-PP => lycopene (module M00097, complete in this genome)]
1) Geranylgeranyl diphosphate => Prephytoene diphosphate. 2 Geranylgeranyl diphosphate <=> Diphosphate + Prephytoene diphosphate (R02065, EC 2.5.1.32). Catalysed by 15-cis-phytoene synthase: crtB_2 (Pan265_16500).
2) Prephytoene diphosphate => 15-cis-Phytoene. Prephytoene diphosphate <=> Diphosphate + 15-cis-Phytoene (R04218, EC 2.5.1.32). Catalysed by 15-cis-phytoene synthase: crtB_2.
3) 15-cis-Phytoene => 15,9'-dicis-Phytofluene. Reaction R09653. No gene is listed for this step.
4) 15,9'-dicis-Phytofluene => 9,15,9'-tricis-zeta-Carotene. Reaction R09654. No gene is listed for this step.
5) 9,15,9'-tricis-zeta-Carotene => 9,9'-dicis-zeta-Carotene. Reaction R09655. No gene is listed for this step.
6) 9,9'-dicis-zeta-Carotene => 7,9,9'-tricis-Neurosporene. Reaction R09656. No gene is listed for this step.
7) 7,9,9'-tricis-Neurosporene => 7,9,7',9'-tetracis-Lycopene. Reaction R09658. No gene is listed for this step.
8) 7,9,7',9'-tetracis-Lycopene => Lycopene. Reaction R07512. No gene is listed for this step.
9) From the product of step 2: 15-cis-Phytoene => all-trans-Phytofluene. 15-cis-Phytoene + Acceptor <=> all-trans-Phytofluene + Reduced acceptor (R09692, EC 1.3.99.28, 1.3.99.29, 1.3.99.31). Catalysed by phytoene desaturase: carC (Pan265_06370).
10) all-trans-Phytofluene => all-trans-zeta-Carotene. all-trans-Phytofluene + Acceptor <=> all-trans-zeta-Carotene + Reduced acceptor (R04787, EC 1.3.99.28, 1.3.99.29, 1.3.99.31). Catalysed by phytoene desaturase: carC.
11) all-trans-zeta-Carotene => all-trans-Neurosporene. all-trans-zeta-Carotene + Reduced acceptor + Oxygen <=> all-trans-Neurosporene + 2 H2O + Acceptor (R04798, EC 1.3.99.26, 1.3.99.28, 1.3.99.31). Catalysed by phytoene desaturase: carC.
12) all-trans-Neurosporene => Lycopene. all-trans-Neurosporene + Reduced acceptor + Oxygen <=> Lycopene + Acceptor + 2 H2O (R04800, EC 1.3.99.26, 1.3.99.31). Catalysed by phytoene desaturase: carC.

[Further reactions]
  4,4'-Diaponeurosporen-4-al => 4,4'-Diaponeurosporenic acid. 4,4'-Diaponeurosporen-4-al + Reduced acceptor + Oxygen <=> 4,4'-Diaponeurosporenic acid + Acceptor + H2O (R09728, EC 1.2.99.-). Catalysed by diapolycopene oxygenase: crtP (Pan265_06390).
  Prephytoene diphosphate => 15-cis-Phytoene. Prephytoene diphosphate <=> all-trans-Phytoene + Diphosphate (R07270, EC 2.5.1.32). Catalysed by 15-cis-phytoene synthase: crtB_2.
  4,4'-Diaponeurosporene => 4,4'-Diaponeurosporenic acid. 4,4'-Diaponeurosporene + 3 Reduced acceptor + 3 Oxygen <=> 4,4'-Diaponeurosporenic acid + 3 Acceptor + 4 H2O (R07654). Catalysed by diapolycopene oxygenase: crtP.
  4,4'-Diapolycopene => 4,4'-Diapolycopenedial. 4,4'-Diapolycopene + 4 Reduced acceptor + 4 Oxygen <=> 4,4'-Diapolycopenedial + 4 Acceptor + 6 H2O (R09671, EC 1.14.99.44). Catalysed by diapolycopene oxygenase: crtP.

[Modules complete in this genome]
  Lycopene biosynthesis, geranylgeranyl-PP => lycopene (M00097)
